Plekha5
Organism: Rattus norvegicus (translated from human by orthology)
Evidence: text mining, prediction, high-throughput screens or automatic expansion of pathway diagrams; not curated as such by hand
Identifier: E9PTG5

Text-mined or predicted regulation:
Transcription factors without a cited paper, each regulates transcription of Plekha5: A0A8I5ZMQ8, A6IHU9, Egr1, Ets1, Foxa1, Foxp1, Hnf4a, Prdm14, Runx1, Tfap2c, Zfp263 [PAZAR, DoRothEA confidence D]; A0A8I6GBK7, A6HID6, A6ILF7, A6KC47, B0BMU5, Nr4a1, Pdx1, Setdb1, Snapc4, Zfp1007l1, Zfp273l-ps1 [ReMap, DoRothEA confidence D]; Foxo1 [JASPAR, ReMap, DoRothEA confidence C]; Foxp2 [ARACNe-GTEx, ReMap, DoRothEA confidence C]; Gata2 [JASPAR, PAZAR, DoRothEA confidence C]; Gata3 [HOCOMOCO, JASPAR, PAZAR, DoRothEA confidence C]; Mitf [ARACNe-GTEx, PAZAR, DoRothEA confidence D]; Onecut1 [HOCOMOCO, ReMap, DoRothEA confidence C]